Organism: Cereibacter changlensis JA139. Proteins placed by automatic annotation (unreviewed entries).

Other members. Genes: C5F48_08240 (A0A2T4JWB1)

Pathway: purine nucleoside salvage (purine metabolism) in Cereibacter changlensis JA139.
